Pathway: One carbon pool by folate - Sulfurimonas denitrificans
KEGG pathway tdn00670
Organism: Sulfurimonas denitrificans (Prokaryotes > Bacteria > Campylobacterota > Sulfurimonas)
Genes are placed on KEGG's reference pathway by orthology. The organism may not use every step.
Class: Metabolism > Metabolism of cofactors and vitamins

## C1-unit interconversion, prokaryotes (module M00140, partly present)
Step 1: Tetrahydrofolate <=> 5,10-Methylenetetrahydrofolate. 5,10-Methylenetetrahydrofolate + Glycine + H2O <=> Tetrahydrofolate + L-Serine (R00945, EC 2.1.2.1). Catalysed by glycine hydroxymethyltransferase: Suden_1947, Suden_1274.
Step 2: 5,10-Methylenetetrahydrofolate <=> 5,10-Methenyltetrahydrofolate. 5,10-Methylenetetrahydrofolate + NADP+ <=> 5,10-Methenyltetrahydrofolate + NADPH (R01220, EC 1.5.1.5). Catalysed by methylenetetrahydrofolate dehydrogenase (NADP+) / methenyltetrahydrofolate cyclohydrolase: Suden_1113.
Step 3: 5,10-Methenyltetrahydrofolate <=> 10-Formyltetrahydrofolate. 5,10-Methenyltetrahydrofolate + H2O <=> 10-Formyltetrahydrofolate + H+ (R01655, EC 3.5.4.9). Catalysed by methylenetetrahydrofolate dehydrogenase (NADP+) / methenyltetrahydrofolate cyclohydrolase: Suden_1113.
Step 4: 10-Formyltetrahydrofolate <=> Tetrahydrofolate. Reaction R00943. No gene is listed for this step.

## Further reactions
- 5-Methyltetrahydrofolate <=> Tetrahydrofolate. 5-Methyltetrahydrofolate + L-Homocysteine <=> Tetrahydrofolate + L-Methionine (R00946, EC 2.1.1.13). Catalysed by 5-methyltetrahydrofolate--homocysteine methyltransferase: Suden_2031.
- 5,10-Methylenetetrahydrofolate <=> Tetrahydrofolate. 5,10-Methylenetetrahydrofolate + dUMP + NADPH + H+ <=> Tetrahydrofolate + dTMP + NADP+ (R06613, EC 2.1.1.148). Catalysed by thymidylate synthase (FAD): Suden_0017.
- Folinic acid => 5,10-Methenyltetrahydrofolate. ATP + Folinic acid + H+ <=> ADP + Orthophosphate + 5,10-Methenyltetrahydrofolate (R02301, EC 6.3.3.2). Catalysed by 5-formyltetrahydrofolate cyclo-ligase: Suden_0845.
- 5,10-Methenyltetrahydrofolate => Tetrahydrofolate. 5'-Phosphoribosylglycinamide + 5,10-Methenyltetrahydrofolate + H2O <=> 5'-Phosphoribosyl-N-formylglycinamide + Tetrahydrofolate (R04326, EC 2.1.2.2). Catalysed by phosphoribosylglycinamide formyltransferase 1: Suden_1617.
- 10-Formyltetrahydrofolate => Tetrahydrofolate. 10-Formyltetrahydrofolate + H2O <=> Formate + Tetrahydrofolate (R00944, EC 3.5.1.10). Catalysed by formyltetrahydrofolate deformylase: Suden_1098.
- 10-Formyltetrahydrofolate => Tetrahydrofolate. L-Methionyl-tRNA + 10-Formyltetrahydrofolate <=> Tetrahydrofolate + N-Formylmethionyl-tRNA (R03940, EC 2.1.2.9). Catalysed by methionyl-tRNA formyltransferase: Suden_1412.
- 10-Formyltetrahydrofolate <=> Tetrahydrofolate. 10-Formyltetrahydrofolate + 5'-Phosphoribosylglycinamide <=> Tetrahydrofolate + 5'-Phosphoribosyl-N-formylglycinamide (R04325, EC 2.1.2.2). Catalysed by phosphoribosylglycinamide formyltransferase 1: Suden_1617.
- 10-Formyltetrahydrofolate <=> Tetrahydrofolate. 10-Formyltetrahydrofolate + 1-(5'-Phosphoribosyl)-5-amino-4-imidazolecarboxamide <=> Tetrahydrofolate + 1-(5'-Phosphoribosyl)-5-formamido-4-imidazolecarboxamide (R04560, EC 2.1.2.3). Catalysed by phosphoribosylaminoimidazolecarboxamide formyltransferase / IMP cyclohydrolase: Suden_0550.
